MLOC_5375 targets
Hordeum vulgare, PlantRegMap

Method: promoter scan with the factor's binding motif, no further support

Genes with the motif in their promoter (832):
MLOC_58999, MLOC_66090, MLOC_6948, MLOC_21320, MLOC_65908, MLOC_72444, MLOC_12549, MLOC_71840, MLOC_44275, MLOC_62765, MLOC_62390, MLOC_78405, MLOC_32870, MLOC_5912, MLOC_81553, MLOC_70666, MLOC_60578, MLOC_64293, MLOC_75600, MLOC_3938, MLOC_79526, MLOC_80009, MLOC_72802, MLOC_17842, MLOC_64596,
MLOC_73079, MLOC_77777, MLOC_75794, MLOC_10170, MLOC_79115, MLOC_24198, MLOC_5319, MLOC_43485, MLOC_6069, MLOC_79920, MLOC_44791, MLOC_13431, MLOC_22505, MLOC_75245, MLOC_66488, MLOC_58234, MLOC_29587, MLOC_59333, MLOC_56951, MLOC_62027, MLOC_57150, MLOC_13640, MLOC_36465, MLOC_8215, MLOC_42384,
MLOC_76388, MLOC_58086, MLOC_20807, MLOC_61816, MLOC_17303, MLOC_56267, MLOC_11341, MLOC_71616, MLOC_57126, MLOC_70309, MLOC_1760, MLOC_3742, MLOC_7701, MLOC_67886, MLOC_13633, MLOC_30969, MLOC_21585, MLOC_36885, MLOC_12475, MLOC_54618, MLOC_50470, MLOC_66409, MLOC_15448, MLOC_79415, MLOC_77345,
MLOC_20318, MLOC_23495, MLOC_72214, MLOC_23044, MLOC_16924, MLOC_61131, MLOC_4841, MLOC_16658, MLOC_70810, MLOC_51516, MLOC_80495, MLOC_24388, MLOC_523, MLOC_76264, MLOC_53194, MLOC_46400, MLOC_62074, MLOC_21049, MLOC_44161, MLOC_49222, MLOC_58956, MLOC_65966, MLOC_2439, MLOC_6376, MLOC_19484,
MLOC_36456, MLOC_70041, MLOC_12664, MLOC_15043, MLOC_52285, MLOC_7152, MLOC_54559, MLOC_4683, MLOC_16847, MLOC_66562, MLOC_11692, MLOC_37219, MLOC_59718, MLOC_75369, MLOC_37856, MLOC_37883, MLOC_57684, MLOC_63739, MLOC_60640, MLOC_51594, MLOC_56527, MLOC_15348, MLOC_4872, MLOC_57259, MLOC_16340,
MLOC_14188, MLOC_39868, MLOC_16196, MLOC_61887, MLOC_2395, MLOC_66720, MLOC_78303, MLOC_64344, MLOC_20010, MLOC_20284, MLOC_76596, MLOC_78852, MLOC_59466, MLOC_67202, MLOC_10449, MLOC_27504, MLOC_26081, MLOC_38479, MLOC_19462, MLOC_54515, MLOC_31683, MLOC_66057, MLOC_57976, MLOC_62657, MLOC_9949,
MLOC_4000, MLOC_67313, MLOC_17849, MLOC_53310, MLOC_3087, MLOC_57933, MLOC_65264, MLOC_72630, MLOC_35625, MLOC_10411, MLOC_36354, MLOC_11813, MLOC_37775, MLOC_75478, MLOC_70903, MLOC_51217, MLOC_34746, MLOC_12260, MLOC_10574, MLOC_71059, MLOC_66265, MLOC_25893, MLOC_40022, MLOC_44606, MLOC_66537,
MLOC_57002, MLOC_58770, MLOC_77985, MLOC_61356, MLOC_34521, MLOC_5232, MLOC_4717, MLOC_64735, MLOC_52257, MLOC_75204, MLOC_19080, MLOC_44588, MLOC_71382, MLOC_62787, MLOC_50786, MLOC_77043, MLOC_23329, MLOC_80344, MLOC_5879, MLOC_54379, MLOC_38704, MLOC_12968, MLOC_78066, MLOC_64392, MLOC_21930,
MLOC_78365, MLOC_44751, MLOC_59370, MLOC_60189, MLOC_40002, MLOC_64658, MLOC_45552, MLOC_31630, MLOC_18612, MLOC_57879, MLOC_28959, MLOC_67190, MLOC_77670, MLOC_65849, MLOC_15270, MLOC_65621, MLOC_34369, MLOC_54391, MLOC_62171, MLOC_17477, MLOC_49593, MLOC_67928, MLOC_34662, MLOC_11527, MLOC_57947,
MLOC_74982, MLOC_4805, MLOC_23736, MLOC_52930, MLOC_21982, MLOC_68899, MLOC_7254, MLOC_6269, MLOC_57607, MLOC_20538, MLOC_38328, MLOC_73225, MLOC_58213, MLOC_53993, MLOC_74888, MLOC_12169, MLOC_55285, MLOC_12976, MLOC_18401, MLOC_67050, MLOC_17502, MLOC_72614, MLOC_60802, MLOC_29446, MLOC_55423,
MLOC_36488, MLOC_50679, MLOC_53882, MLOC_73882, MLOC_53035, MLOC_42018, MLOC_64775, MLOC_4189, MLOC_37536, MLOC_22348, MLOC_60369, MLOC_77064, MLOC_73792, MLOC_31474, MLOC_57378, MLOC_51930, MLOC_5099, MLOC_70436, MLOC_63657, MLOC_51591, MLOC_8093, MLOC_20545, MLOC_60935, MLOC_8830, MLOC_55676,
MLOC_60867, MLOC_55370, MLOC_52698, MLOC_67317, MLOC_74338, MLOC_17331, MLOC_21527, MLOC_23268, MLOC_20397, MLOC_73049, MLOC_49869, MLOC_73234, MLOC_59970, MLOC_40295, MLOC_37805, MLOC_62967, MLOC_65945, MLOC_64943, MLOC_29012, MLOC_66336, MLOC_35931, MLOC_65356, MLOC_44301, MLOC_37056, MLOC_34629,
MLOC_79101, MLOC_51564, MLOC_22833, MLOC_48036, MLOC_22006, MLOC_73196, MLOC_57201, MLOC_37671, MLOC_63104, MLOC_38342, MLOC_28832, MLOC_81097, MLOC_71329, MLOC_53242, MLOC_8360, MLOC_33189, MLOC_50294, MLOC_72346, MLOC_12420, MLOC_68391, MLOC_61639, MLOC_44268, MLOC_56261, MLOC_44104, MLOC_37558,
MLOC_17102, MLOC_67366, MLOC_22319, MLOC_18553, MLOC_71887, MLOC_55728, MLOC_79950, MLOC_75087, MLOC_61805, MLOC_69728, MLOC_71862, MLOC_59531, MLOC_63658, MLOC_13234, MLOC_37045, MLOC_14760, MLOC_58792, MLOC_67830, MLOC_64761, MLOC_78762, MLOC_18410, MLOC_75951, MLOC_62583, MLOC_62548, MLOC_78135,
MLOC_59070, MLOC_11693, MLOC_69872, MLOC_16581, MLOC_51359, MLOC_18134, MLOC_82054, MLOC_11846, MLOC_39632, MLOC_51122, MLOC_6731, MLOC_5645, MLOC_51825, MLOC_56806, MLOC_46848, MLOC_58390, MLOC_17002, MLOC_6104, MLOC_8240, MLOC_64699, MLOC_44530, MLOC_13583, MLOC_4768, MLOC_53627, MLOC_19750,
MLOC_6759, MLOC_46377, MLOC_16596, MLOC_56093, MLOC_14917, MLOC_6708, MLOC_43555, MLOC_36380, MLOC_65914, MLOC_54590, MLOC_5190, MLOC_74381, MLOC_38288, MLOC_78085, MLOC_15936, MLOC_60711, MLOC_74313, MLOC_81739, MLOC_58514, MLOC_56677, MLOC_56482, MLOC_56606, MLOC_64642, MLOC_11691, MLOC_20821,
MLOC_20714, MLOC_74911, MLOC_76661, MLOC_54227, MLOC_5434, MLOC_61888, MLOC_48157, MLOC_52896, MLOC_61207, MLOC_67377, MLOC_44017, MLOC_78435, MLOC_37725, MLOC_13034, MLOC_16653, MLOC_66109, MLOC_62925, MLOC_58492, MLOC_75541, MLOC_19196, MLOC_51773, MLOC_43732, MLOC_54049, MLOC_69663, MLOC_50982,
MLOC_25129, MLOC_62885, MLOC_34889, MLOC_27297, MLOC_1104, MLOC_71497, MLOC_69378, MLOC_10745, MLOC_36391, MLOC_10140, MLOC_65942, MLOC_66856, MLOC_19956, MLOC_74135, MLOC_21596, MLOC_70618, MLOC_52516, MLOC_79669, MLOC_3789, MLOC_59087, MLOC_36794, MLOC_5243, MLOC_12499, MLOC_71177, MLOC_62785,
MLOC_73614, MLOC_71397, MLOC_44764, MLOC_39053, MLOC_79993, MLOC_4399, MLOC_11084, MLOC_78638, MLOC_5657, MLOC_34631, MLOC_3857, MLOC_59988, MLOC_71280, MLOC_74857, MLOC_56369, MLOC_57678, MLOC_38622, MLOC_65770, MLOC_10223, MLOC_39951, MLOC_32003, MLOC_5906, MLOC_65636, MLOC_76488, MLOC_66665,
MLOC_30192, MLOC_14212, MLOC_47091, MLOC_5392, MLOC_24755, MLOC_13072, MLOC_57484, MLOC_34640, MLOC_63522, MLOC_50821, MLOC_51110, MLOC_15741, MLOC_73185, MLOC_70927, MLOC_16609, MLOC_61145, MLOC_60140, MLOC_78076, MLOC_73216, MLOC_67877, MLOC_14189, MLOC_64169, MLOC_13504, MLOC_38629, MLOC_64045,
MLOC_58752, MLOC_60458, MLOC_56705, MLOC_34527, MLOC_56529, MLOC_439, MLOC_54598, MLOC_14727, MLOC_75346, MLOC_9838, MLOC_14763, MLOC_57285, MLOC_73241, MLOC_52822, MLOC_57977, MLOC_65745, MLOC_37780, MLOC_80474, MLOC_3203, MLOC_55798, MLOC_16929, MLOC_44556, MLOC_57343, MLOC_56155, MLOC_7799,
MLOC_64436, MLOC_76387, MLOC_15589, MLOC_66218, MLOC_81883, MLOC_60261, MLOC_71541, MLOC_38552, MLOC_21066, MLOC_13167, MLOC_63349, MLOC_16522, MLOC_67265, MLOC_20210, MLOC_54511, MLOC_37082, MLOC_67396, MLOC_43860, MLOC_18065, MLOC_38961, MLOC_62958, MLOC_29271, MLOC_18497, MLOC_67345, MLOC_8081,
MLOC_68534, EPlHVUG00000010013, MLOC_54461, MLOC_55239, MLOC_62784, MLOC_77519, MLOC_67854, MLOC_73102, MLOC_60969, MLOC_58764, MLOC_69714, MLOC_14920, MLOC_53721, MLOC_11818, MLOC_26114, MLOC_71446, MLOC_3850, MLOC_10987, MLOC_6582, MLOC_11751, MLOC_4986, MLOC_43077, MLOC_68986, MLOC_62068, MLOC_20566,
MLOC_53985, MLOC_21687, MLOC_1579, MLOC_79160, MLOC_44581, MLOC_39887, MLOC_34272, MLOC_2218, MLOC_50898, MLOC_78575, MLOC_70237, MLOC_56998, MLOC_36472, MLOC_75411, EPlHVUG00000010061, MLOC_16652, MLOC_57703, MLOC_68595, MLOC_18522, MLOC_45406, MLOC_67417, MLOC_54176, MLOC_36035, MLOC_38048, MLOC_68176,
MLOC_77263, MLOC_59709, MLOC_58866, MLOC_20568, MLOC_71818, MLOC_73528, MLOC_51693, MLOC_54026, MLOC_44060, MLOC_10855, MLOC_75627, MLOC_57556, MLOC_52585, MLOC_59173, MLOC_59452, MLOC_81211, MLOC_56162, MLOC_47445, MLOC_46013, MLOC_33538, MLOC_19323, MLOC_18826, MLOC_9792, MLOC_11180, MLOC_38039,
MLOC_55378, MLOC_21944, MLOC_56716, MLOC_20005, MLOC_37653, MLOC_51144, MLOC_16746, MLOC_20960, MLOC_74047, MLOC_63867, MLOC_77740, MLOC_36693, MLOC_24957, MLOC_62347, MLOC_5294, MLOC_12588, MLOC_44514, MLOC_78957, MLOC_69043, MLOC_58024, MLOC_49689, MLOC_63811, MLOC_77694, MLOC_7791, MLOC_53114,
MLOC_59084, MLOC_62313, MLOC_2019, MLOC_52167, MLOC_7030, MLOC_18114, MLOC_63040, MLOC_61915, MLOC_4572, MLOC_19637, MLOC_56094, MLOC_62718, MLOC_64594, MLOC_70705, MLOC_60452, MLOC_61965, MLOC_10167, MLOC_58540, MLOC_72148, MLOC_18867, MLOC_58736, MLOC_39369, MLOC_3981, MLOC_73878, MLOC_37394,
MLOC_7629, MLOC_14514, MLOC_7632, MLOC_45010, MLOC_14352, MLOC_71450, MLOC_75899, MLOC_64967, MLOC_61859, MLOC_12888, MLOC_54336, MLOC_60480, MLOC_42935, MLOC_39569, MLOC_6943, MLOC_82045, MLOC_58773, MLOC_63208, MLOC_5432, MLOC_65814, MLOC_34939, MLOC_27623, MLOC_75265, MLOC_59195, MLOC_74127,
MLOC_60742, MLOC_76253, MLOC_57232, MLOC_75504, MLOC_9849, MLOC_65568, MLOC_75780, MLOC_34282, MLOC_10408, MLOC_13175, MLOC_64741, MLOC_59757, MLOC_69204, MLOC_14819, MLOC_53626, MLOC_52001, MLOC_59533, MLOC_69787, MLOC_77289, MLOC_5856, MLOC_74679, MLOC_51450, MLOC_58058, MLOC_61548, MLOC_14311,
MLOC_13740, MLOC_60053, MLOC_80711, MLOC_43868, MLOC_54700, MLOC_66551, MLOC_51377, MLOC_69028, MLOC_31062, MLOC_42873, MLOC_57508, MLOC_57619, MLOC_36933, MLOC_19026, MLOC_5001, MLOC_7694, MLOC_44676, MLOC_66120, MLOC_23954, MLOC_43447, MLOC_52306, MLOC_53416, MLOC_10332, MLOC_58350, MLOC_8248,
MLOC_11531, MLOC_66946, MLOC_77571, MLOC_60006, MLOC_63813, MLOC_34636, MLOC_77423, MLOC_51623, MLOC_71829, MLOC_1397, MLOC_7177, MLOC_12394, MLOC_54619, MLOC_34767, MLOC_7153, MLOC_56005, MLOC_54626, MLOC_3849, MLOC_11224, MLOC_54921, MLOC_56031, MLOC_56537, MLOC_4744, MLOC_15145, MLOC_78820,
MLOC_4504, MLOC_61231, MLOC_76374, MLOC_19132, MLOC_60623, MLOC_4184, MLOC_77480, MLOC_71186, MLOC_10457, MLOC_73816, MLOC_34034, MLOC_12056, MLOC_56462, MLOC_6366, MLOC_72276, MLOC_36550, MLOC_62238, MLOC_47456, MLOC_74600, MLOC_55407, MLOC_17351, MLOC_59182, MLOC_53562, MLOC_49647, MLOC_61437,
MLOC_52252, MLOC_51867, MLOC_54219, MLOC_76578, MLOC_65408, MLOC_67991, MLOC_16674, MLOC_57514, MLOC_55351, MLOC_10101, MLOC_55413, MLOC_71569, MLOC_73506, MLOC_16233, MLOC_59094, MLOC_20589, MLOC_12897, MLOC_57173, MLOC_78617, MLOC_49756, MLOC_65439, MLOC_12095, MLOC_10327, MLOC_57877, MLOC_56761,
MLOC_45344, MLOC_58886, MLOC_13035, MLOC_72157, MLOC_59079, MLOC_44228, MLOC_81895
